# Vesicle trafficking > post-Golgi trafficking > vesicle tethering > RAB5-RAB7-dependent pathway > MON1-CCZ1 RAB7 nucleotide exchange factor complex > component CCZ1

Organism: Punica granatum
Source: MapMan bin assignment (PLAZA 5.0)

Genes assigned to this bin (1):
- PGR004G1106

Identifier: 22.3.4.5.5.2
Parent bin: Vesicle trafficking > post-Golgi trafficking > vesicle tethering > RAB5-RAB7-dependent pathway > MON1-CCZ1 RAB7 nucleotide exchange factor complex
